Lysine biosynthesis - Rathayibacter tanaceti
KEGG pathway rte00300
Organism: Rathayibacter tanaceti (Prokaryotes > Bacteria > Actinomycetota > Rathayibacter)
The steps and any description are KEGG's general ones. This genome's genes are matched to them by orthology.
Only part of this genome's gene assignments is listed here.
Class: Metabolism > Amino acid metabolism

[Lysine biosynthesis, succinyl-DAP pathway, aspartate => lysine (module M00016, complete in this genome)]
Step 1: L-Aspartate => 4-Phospho-L-aspartate. Reaction R00480.
Step 2: 4-Phospho-L-aspartate => L-Aspartate 4-semialdehyde. Reaction R02291.
Step 3: L-Aspartate 4-semialdehyde => (2S,4S)-4-Hydroxy-2,3,4,5-tetrahydrodipicolinate. L-Aspartate 4-semialdehyde + Pyruvate <=> (2S,4S)-4-Hydroxy-2,3,4,5-tetrahydrodipicolinate + H2O (R10147, EC 4.3.3.7). Catalysed by 4-hydroxy-tetrahydrodipicolinate synthase: dapA (GSU10_05595).
Step 4: (2S,4S)-4-Hydroxy-2,3,4,5-tetrahydrodipicolinate => 2,3,4,5-Tetrahydrodipicolinate. Reaction R04198 or R04199.
Step 5: 2,3,4,5-Tetrahydrodipicolinate => N-Succinyl-2-L-amino-6-oxoheptanedioate. Succinyl-CoA + 2,3,4,5-Tetrahydrodipicolinate + H2O <=> CoA + N-Succinyl-2-L-amino-6-oxoheptanedioate (R04365, EC 2.3.1.117). Catalysed by 2,3,4,5-tetrahydropyridine-2,6-dicarboxylate N-succinyltransferase: dapD (GSU10_09715).
Step 6: N-Succinyl-2-L-amino-6-oxoheptanedioate <=> N-Succinyl-LL-2,6-diaminoheptanedioate. N-Succinyl-LL-2,6-diaminoheptanedioate + 2-Oxoglutarate <=> N-Succinyl-2-L-amino-6-oxoheptanedioate + L-Glutamate (R04475, EC 2.6.1.17). Catalysed by acetylornithine/N-succinyldiaminopimelate aminotransferase: GSU10_05775.
Step 7: N-Succinyl-LL-2,6-diaminoheptanedioate => LL-2,6-Diaminoheptanedioate. Reaction R02734.
Step 8: LL-2,6-Diaminoheptanedioate <=> meso-2,6-Diaminoheptanedioate (R02735, EC 5.1.1.7). Catalysed by diaminopimelate epimerase: GSU10_05645.
Step 9: meso-2,6-Diaminoheptanedioate => L-Lysine. meso-2,6-Diaminoheptanedioate <=> L-Lysine + CO2 (R00451, EC 4.1.1.20). Catalysed by diaminopimelate decarboxylase: lysA (GSU10_09625).

[Further reactions]
  meso-2,6-Diaminoheptanedioate => UDP-N-acetylmuramoyl-L-alanyl-gamma-D-glutamyl-meso-2,6-diaminopimelate. ATP + UDP-N-acetylmuramoyl-L-alanyl-D-glutamate + meso-2,6-Diaminoheptanedioate <=> ADP + Orthophosphate + UDP-N-acetylmuramoyl-L-alanyl-gamma-D-glutamyl-meso-2,6-diaminopimelate (R02788, EC 6.3.2.13). Catalysed by UDP-N-acetylmuramoyl-L-alanyl-D-glutamate--2,6-diaminopimelate ligase: murE (GSU10_06370), murE (GSU10_12380).
  UDP-N-acetylmuramoyl-L-alanyl-gamma-D-glutamyl-meso-2,6-diaminopimelate => UDP-N-acetylmuramoyl-L-alanyl-D-glutamyl-6-carboxy-L-lysyl-D-alanyl-D-alanine. ATP + UDP-N-acetylmuramoyl-L-alanyl-gamma-D-glutamyl-meso-2,6-diaminopimelate + D-Alanyl-D-alanine <=> ADP + Orthophosphate + UDP-N-acetylmuramoyl-L-alanyl-D-glutamyl-6-carboxy-L-lysyl-D-alanyl-D-alanine (R04617, EC 6.3.2.10). Catalysed by UDP-N-acetylmuramoyl-tripeptide--D-alanyl-D-alanine ligase: murF (GSU10_06375).

[Modules complete in this genome]
  Lysine biosynthesis, succinyl-DAP pathway, aspartate => lysine (M00016)
